Organism: Dialister hominis. Proteins placed by automatic annotation (unreviewed entries).

Sub-pathway: UDP-N-acetyl-alpha-D-glucosamine from N-acetyl-alpha-D-glucosamine 1-phosphate
Step 1 of 1: UDP-N-acetylglucosamine diphosphorylase (EC 2.7.7.23); glucosamine-1-phosphate N-acetyltransferase (EC 2.3.1.157). Genes: glmU (Dia5BBH33_11750, A0A8D5A687)
  N-acetyl-alpha-D-glucosamine 1-phosphate + UTP + H(+) = UDP-N-acetyl-alpha-D-glucosamine + diphosphate [RHEA:13509]
  alpha-D-glucosamine 1-phosphate + acetyl-CoA = N-acetyl-alpha-D-glucosamine 1-phosphate + CoA + H(+) [RHEA:13725]

Pathway: UDP-N-acetyl-alpha-D-glucosamine biosynthesis (nucleotide-sugar biosynthesis) in Dialister hominis.
